Lipoic acid metabolism - Salipiger bruguierae H15
KEGG pathway sbru00785
Organism: Salipiger bruguierae H15
Derived from the reference map by orthology, which does not show that the pathway is active here.
Only part of this genome's gene assignments is listed here.
Class: Metabolism > Metabolism of cofactors and vitamins

Glycine cleavage system (module M00621, partly present)
1. Glycine + Lipoylprotein => [Protein]-S8-aminomethyldihydrolipoyllysine + CO2. Reaction R03425.
2. [Protein]-S8-aminomethyldihydrolipoyllysine + Tetrahydrofolate <=> Dihydrolipoylprotein + 5,10-Methylenetetrahydrofolate + Ammonia (R04125, EC 2.1.2.10). Catalysed by glycine cleavage system T protein (aminomethyltransferase): gcvT (PVT71_06200).
3. Dihydrolipoylprotein <=> Lipoylprotein. Dihydrolipoylprotein + NAD+ <=> Lipoylprotein + NADH + H+ (R03815, EC 1.8.1.4). Catalysed by dihydrolipoyl dehydrogenase: lpdA (PVT71_01055), lpdA (PVT71_03105).
4. From the substrate of step 2: Glycine + Tetrahydrofolate => Ammonia + 5,10-Methylenetetrahydrofolate. Glycine + Tetrahydrofolate + NAD+ <=> 5,10-Methylenetetrahydrofolate + Ammonia + CO2 + NADH + H+ (R01221, EC 1.4.1.27). Catalysed by dihydrolipoyl dehydrogenase: lpdA; glycine cleavage system T protein (aminomethyltransferase): gcvT.

Further reactions
- Enzyme N6-(dihydrolipoyl)lysine <=> Enzyme N6-(lipoyl)lysine. Enzyme N6-(dihydrolipoyl)lysine + NAD+ <=> Enzyme N6-(lipoyl)lysine + NADH + H+ (R07618, EC 1.8.1.4). Catalysed by dihydrolipoyl dehydrogenase: lpdA.
